Traes_5DL_92CBBE968 targets
Triticum aestivum, PlantRegMap

Genes with the motif in their promoter (459):
EPlTAEG00000000016 EPlTAEG00000000169 EPlTAEG00000000272 EPlTAEG00000000742 EPlTAEG00000001337 EPlTAEG00000001341 EPlTAEG00000001348 EPlTAEG00000001905 EPlTAEG00000002190 EPlTAEG00000002378 EPlTAEG00000002397 EPlTAEG00000002683 EPlTAEG00000003232 EPlTAEG00000003265 EPlTAEG00000003285 EPlTAEG00000003440 EPlTAEG00000003460 EPlTAEG00000003623 EPlTAEG00000003656 EPlTAEG00000005102 EPlTAEG00000005233 EPlTAEG00000005304 EPlTAEG00000005325 EPlTAEG00000006079 EPlTAEG00000006113
EPlTAEG00000006594 EPlTAEG00000006622 EPlTAEG00000006820 EPlTAEG00000006910 EPlTAEG00000007005 EPlTAEG00000007139 EPlTAEG00000007187 EPlTAEG00000007615 EPlTAEG00000007789 EPlTAEG00000007857 EPlTAEG00000008019 EPlTAEG00000008035 EPlTAEG00000008099 EPlTAEG00000008247 EPlTAEG00000008288 EPlTAEG00000008410 EPlTAEG00000008752 EPlTAEG00000008944 EPlTAEG00000009085 EPlTAEG00000009129 EPlTAEG00000009242 EPlTAEG00000009497 EPlTAEG00000009576 EPlTAEG00000009727 EPlTAEG00000009757
EPlTAEG00000010053 TRAES3BF007300300CFD_g TRAES3BF007300550CFD_g TRAES3BF007500020CFD_g TRAES3BF008800020CFD_g TRAES3BF018900020CFD_g TRAES3BF019300060CFD_g TRAES3BF021600110CFD_g TRAES3BF024300010CFD_g TRAES3BF027100020CFD_g TRAES3BF032400030CFD_g TRAES3BF032500070CFD_g TRAES3BF037800040CFD_g TRAES3BF041300130CFD_g TRAES3BF042100080CFD_g TRAES3BF043500030CFD_g TRAES3BF056400020CFD_g TRAES3BF060600130CFD_g TRAES3BF061500100CFD_g TRAES3BF061700050CFD_g TRAES3BF067800130CFD_g TRAES3BF070900110CFD_g TRAES3BF079400020CFD_g TRAES3BF082100010CFD_NCG TRAES3BF104900080CFD_g
TRAES3BF142600080CFD_g TRAES3BF168200020CFD_g TRAES3BF173100080CFD_NCG TRAES3BF273300080CFD_g Traes_1AL_1A9B5A1C2 Traes_1AL_3DA7CD721 Traes_1AL_5A5401082 Traes_1AL_5CBC378D9 Traes_1AL_5FD3B3577 Traes_1AL_72B74D033 Traes_1AL_78C449772 Traes_1AL_B16F830DB Traes_1AL_C73885878 Traes_1AL_E3AB3A73C Traes_1AS_3D323BAC9 Traes_1AS_48F12954A Traes_1AS_5018E534B1 Traes_1AS_C38CB3A6F Traes_1AS_CDB7F0AA6 Traes_1AS_CED16EE7A Traes_1AS_CED16EE7A1 Traes_1BL_08110C1AF Traes_1BL_1890A4983 Traes_1BL_2006C6D1E Traes_1BL_215BEDF54
Traes_1BL_51774DCD7 Traes_1BL_6A87A3D7A Traes_1BL_795782083 Traes_1BL_83EB4F4FA Traes_1BL_B625FC8A1 Traes_1BL_C40D1B0CC Traes_1BL_D05C467A6 Traes_1BS_175369285 Traes_1BS_55EDD2FE9 Traes_1BS_7D701B00A Traes_1BS_90427972B Traes_1BS_AF5CD333E Traes_1BS_BB2203477 Traes_1BS_CED16EE7A Traes_1BS_CED16EE7A1 Traes_1BS_F42414E18 Traes_1DL_1BE64C064 Traes_1DL_65C193028 Traes_1DL_8428FC6E8 Traes_1DL_A6553EC96 Traes_1DL_C7BB02D98 Traes_1DS_143476B05 Traes_1DS_5958DB746 Traes_1DS_6986ED5F8 Traes_1DS_6B40EBA4C
Traes_1DS_7BD8D52FD Traes_1DS_947F6918F Traes_1DS_B76EB7BCD Traes_2AL_033E515A5 Traes_2AL_1E3B3BC40 Traes_2AL_2512A7F91 Traes_2AL_2FA18FD61 Traes_2AL_43F271120 Traes_2AL_4E146F4B5 Traes_2AL_723E42163 Traes_2AL_761C1E7A3 Traes_2AL_7C5821A85 Traes_2AL_818CF61EC Traes_2AL_902C00B08 Traes_2AL_BFED5ED5A Traes_2AL_D141468B4 Traes_2AS_07D0718C7 Traes_2AS_1FA413046 Traes_2AS_292D0991C Traes_2AS_5AC5CDB7D Traes_2AS_BD2A53CC4 Traes_2AS_BD2A53CC41 Traes_2AS_BEA212D85 Traes_2AS_C0D44124A Traes_2BL_2C0EAAF08
Traes_2BL_3C24458BC Traes_2BL_496196DD7 Traes_2BL_4E751AE2D Traes_2BL_7816EA24E Traes_2BL_7D9032D93 Traes_2BL_813DFD845 Traes_2BL_84018B863 Traes_2BL_A9035A2A8 Traes_2BL_AE15E0609 Traes_2BL_B09204E54 Traes_2BL_B6F62E5E7 Traes_2BL_C9409B595 Traes_2BL_D5541DB90 Traes_2BL_D8B707140 Traes_2BL_E4ECD5A5E Traes_2BS_2454F7B72 Traes_2BS_3D1FE369D Traes_2BS_4758FA121 Traes_2BS_609306F04 Traes_2BS_6C8F31D65 Traes_2BS_7A04BF5D5 Traes_2BS_8034FFBB1 Traes_2BS_916295049 Traes_2BS_C31DC4A47 Traes_2BS_C3A80BE94
Traes_2BS_C913BFE7B Traes_2BS_CCD960BA7 Traes_2BS_DDD5FB512 Traes_2BS_F4E831A77 Traes_2BS_F8BE209E3 Traes_2DL_04714FD93 Traes_2DL_1AA53E6B0 Traes_2DL_2BD5F1B061 Traes_2DL_2EEF17889 Traes_2DL_3917F39DB Traes_2DL_408668695 Traes_2DL_49F25C5EC Traes_2DL_4F03E49E7 Traes_2DL_983FF0B63 Traes_2DL_9F3EE4D7A Traes_2DL_ADFB1BA88 Traes_2DL_AEE535136 Traes_2DL_B5F7BDF13 Traes_2DL_C43D77297 Traes_2DL_CED2097FF Traes_2DL_E397228D8 Traes_2DL_EA1AA97B7 Traes_2DS_3D954C125 Traes_2DS_60E10F8CE Traes_2DS_6603569C1
Traes_2DS_7074B7F44 Traes_2DS_7BE77A0F7 Traes_2DS_7FB19CC37 Traes_2DS_875B9CA1A Traes_2DS_8B6DB2397 Traes_2DS_A7440678F Traes_2DS_BDAD5BEBF Traes_2DS_F9C045292 Traes_3AL_087FB2AC5 Traes_3AL_0E507A045 Traes_3AL_128AB5D12 Traes_3AL_3399B4022 Traes_3AL_34EEC0B14 Traes_3AL_58489E693 Traes_3AL_5A3AFA034 Traes_3AL_62AEFDF3D Traes_3AL_8C089D1C1 Traes_3AL_ADEEAF36F Traes_3AL_BB76A54F1 Traes_3AL_BE11882DF Traes_3AL_C6FD80045 Traes_3AL_DBE6E17DB Traes_3AL_FA6F160DF Traes_3AS_21041A74C Traes_3AS_369BA30C6
Traes_3AS_71A323B78 Traes_3AS_8ADBEE829 Traes_3AS_C73BA8338 Traes_3AS_CED16EE7A Traes_3AS_F5358BECC Traes_3B_66E6F37E0 Traes_3B_76B5708F8 Traes_3B_BDF4FBBCE Traes_3DL_2402B940F Traes_3DL_39993ABEB Traes_3DL_7FD792470 Traes_3DL_847B2C783 Traes_3DL_B169475E8 Traes_3DL_D98A1BBBC Traes_3DL_DF17036FB Traes_3DS_1C63C3CC4 Traes_3DS_4742163EB Traes_3DS_966362135 Traes_3DS_A92E0DC78 Traes_3DS_ADAA1DCC6 Traes_3DS_B7B2D5BA2 Traes_3DS_DE6997A0D Traes_3DS_F1BF4BD84 Traes_4AL_00409348C Traes_4AL_16456D1B6
Traes_4AL_17CAE3587 Traes_4AL_234E1CDF6 Traes_4AL_3B111269B Traes_4AL_3FB46969C Traes_4AL_5BA6F70F8 Traes_4AL_82DD84446 Traes_4AL_A06C77AF6 Traes_4AL_A437BAD23 Traes_4AL_C279423A1 Traes_4AL_C8F8EA97C Traes_4AL_CC13A0D22 Traes_4AL_CE33BE76B Traes_4AL_CED16EE7A Traes_4AL_D867856B8 Traes_4AL_DF2454E0F Traes_4AS_3CF217174 Traes_4AS_4348EDC8F Traes_4AS_D759ED55D Traes_4BL_0039E7E62 Traes_4BL_1F8C28870 Traes_4BL_545A5716E Traes_4BL_5F08C2BBF Traes_4BL_6EF5758BA Traes_4BL_7514715171 Traes_4BL_7EC2BFC7B
Traes_4BL_C62EB55A7 Traes_4BL_E7D810D57 Traes_4BL_EDE7EA89C Traes_4BS_1DACC49DE Traes_4BS_4E5E7AD55 Traes_4BS_83DF7B31C Traes_4BS_8D99FAB9A Traes_4BS_A3CD816EA Traes_4BS_D1D029EDC Traes_4BS_F7289D644 Traes_4BS_FBA59B341 Traes_4DL_01F027D87 Traes_4DL_06F8A6090 Traes_4DL_2F3B21C03 Traes_4DL_34762DC69 Traes_4DL_73AABC1D1 Traes_4DL_9022C4AAB Traes_4DL_B1CE68D39 Traes_4DL_CED16EE7A Traes_4DL_E77395DBB Traes_4DL_F21E612FF Traes_4DS_1B95EBB6E Traes_4DS_339CBEA25 Traes_4DS_E77045BE8 Traes_4DS_F713B0347
Traes_4DS_FBE061CDD Traes_5AL_31B0A489E Traes_5AL_5A3A592D9 Traes_5AL_A751CA7E5 Traes_5AL_BCF688A92 Traes_5AL_BD5C9C1FE Traes_5AL_C2E57FBC0 Traes_5AL_CED16EE7A Traes_5AL_E6580BC9F Traes_5AL_EDE003529 Traes_5AL_F2173EB1E Traes_5AS_92A2943D1 Traes_5AS_CEA371C76 Traes_5AS_CED16EE7A Traes_5AS_CED16EE7A1 Traes_5BL_028D02DF6 Traes_5BL_11590C35D Traes_5BL_13B5BB344 Traes_5BL_1512240F3 Traes_5BL_15F7406F0 Traes_5BL_214073888 Traes_5BL_28D44AD79 Traes_5BL_393E0428D Traes_5BL_51E443701 Traes_5BL_53F131192
Traes_5BL_7B45B85A1 Traes_5BL_91AF9FFA1 Traes_5BL_C09D655C6 Traes_5BL_CCFB68EEE Traes_5BL_D5F4C9608 Traes_5BL_E529AF3E8 Traes_5BL_EA3E7328D Traes_5BL_EB5679CA8 Traes_5BL_F2DCFA9C9 Traes_5BL_F99A37E7D Traes_5BS_18A2B81B6 Traes_5BS_22FF0B5DE Traes_5BS_334BD1549 Traes_5BS_7B45B85A1 Traes_5BS_C54AC2C82 Traes_5BS_CED16EE7A Traes_5DL_009269B6A Traes_5DL_1FD446801 Traes_5DL_7738A243C Traes_5DL_8BEEA07F8 Traes_5DL_8D9F66356 Traes_5DL_A7465270F Traes_5DL_BA3003BC6 Traes_5DL_C0BE26770 Traes_5DL_C2C293893
Traes_5DL_DE6A1D908 Traes_5DL_E274F1733 Traes_5DL_E6747E9E5 Traes_5DL_E86EA8578 Traes_5DS_2355C0256 Traes_5DS_3FC58EDF4 Traes_5DS_53F8C78FA Traes_5DS_829E2A590 Traes_6AL_3A9CFCA56 Traes_6AL_5BFB40DEE Traes_6AL_6B7CBC837 Traes_6AL_6CACE27B8 Traes_6AL_7D69E6764 Traes_6AL_89BBAB9FF Traes_6AL_CBD839AC1 Traes_6AL_CC446BA52 Traes_6AL_CED16EE7A Traes_6AL_DDF2EBF31 Traes_6AL_FFAF30242 Traes_6AS_3740E9FE8 Traes_6AS_8119B6846 Traes_6AS_AC007BC47 Traes_6AS_CEE4B273F Traes_6AS_F47C7B79C Traes_6AS_FD6AE4DD4
Traes_6BL_0945A51B5 Traes_6BL_33761B488 Traes_6BL_47910149D Traes_6BL_7A1489BF0 Traes_6BL_853AB9040 Traes_6BL_B7F49284D Traes_6BL_F39EFB0151 Traes_6BL_FBAC75611 Traes_6BL_FC5E3E382 Traes_6BS_21E4C03A3 Traes_6BS_4E783101C Traes_6BS_CED16EE7A Traes_6BS_D9ACD7ABE Traes_6BS_FCB4518DB Traes_6DL_00DC8C848 Traes_6DL_036A01718 Traes_6DL_08C6ADEC7 Traes_6DL_0AD8DFDE1 Traes_6DL_2D8B5D1AE Traes_6DL_62765D9CD Traes_6DL_64EDA85A0 Traes_6DL_7B037C9311 Traes_6DL_A7FFC6CC3 Traes_6DL_CAEE80DA0 Traes_6DL_CED16EE7A
Traes_6DL_E534517F1 Traes_6DL_E7DD9F2C3 Traes_6DL_FC5CFB787 Traes_6DS_093473483 Traes_6DS_2207A3BC4 Traes_6DS_2E2FF9774 Traes_6DS_573CAD5E0 Traes_6DS_5878FA87F Traes_6DS_AB60E61A1 Traes_6DS_AD8A45E1C Traes_6DS_B792C9D1E Traes_6DS_C3091355F Traes_6DS_D4EB7CC5A Traes_6DS_F8829CE69 Traes_7AL_017D12BD4 Traes_7AL_07A4C1CBA Traes_7AL_30489FF9B Traes_7AL_30489FF9B1 Traes_7AL_30489FF9B2 Traes_7AL_419B8BD2B Traes_7AL_46FF52BCC Traes_7AL_845FF9388 Traes_7AL_A315F657C Traes_7AL_CED16EE7A Traes_7AL_CED16EE7A1
Traes_7AL_E13C2918B Traes_7AL_ED3903425 Traes_7AS_631C3D862 Traes_7AS_6FED2CB82 Traes_7AS_917863FD1 Traes_7AS_B38997CC0 Traes_7AS_B5A965B6D Traes_7AS_BFB7A20A8 Traes_7AS_C7C8E8BBF Traes_7AS_CED16EE7A Traes_7AS_EA9D6B6A6 Traes_7BL_07A12B792 Traes_7BL_9FFC05B90 Traes_7BL_CED16EE7A Traes_7BS_0015AA50B Traes_7BS_01852C02B Traes_7BS_04093C6CE Traes_7BS_7222935B8 Traes_7BS_8FE5A885D Traes_7BS_984D5C4A3 Traes_7BS_A8D78D643 Traes_7DL_0FFDD50EE Traes_7DL_18A55E829 Traes_7DL_294A7E1DB Traes_7DL_375BE1239
Traes_7DL_3EEE3944F Traes_7DL_41989FC8F Traes_7DL_43B2DBB18 Traes_7DL_4E7722640 Traes_7DL_7ECE3DCB9 Traes_7DL_CED16EE7A Traes_7DL_F2481C047 Traes_7DL_FE781AFA5 Traes_7DS_762AD5768
